A KEGG organism pathway
Organism: Candidatus Thiothrix anitrata (Prokaryotes > Bacteria > other Gammaproteobacteria > Thiothrix)
The steps and any description are KEGG's general ones. This genome's genes are matched to them by orthology.

Reactions
- D-Mannose 1-phosphate => GDP-mannose. GTP + D-Mannose 1-phosphate <=> Diphosphate + GDP-mannose (R00885, EC 2.7.7.13). Catalysed by mannose-1-phosphate guanylyltransferase: J8380_01275.
- D-Fructose => D-Fructose 6-phosphate. ATP + D-Fructose <=> ADP + D-Fructose 6-phosphate (R00760, EC 2.7.1.4). Catalysed by fructokinase: J8380_02225.
- D-Fructose 6-phosphate => D-Fructose 1,6-bisphosphate. ATP + D-Fructose 6-phosphate <=> ADP + D-Fructose 1,6-bisphosphate (R00756, EC 2.7.1.11). Catalysed by ATP-dependent phosphofructokinase / diphosphate-dependent phosphofructokinase: J8380_05620.
- D-Fructose 1,6-bisphosphate => D-Fructose 6-phosphate. D-Fructose 1,6-bisphosphate + H2O <=> D-Fructose 6-phosphate + Orthophosphate (R00762, EC 3.1.3.11). Catalysed by fructose-1,6-bisphosphatase I: J8380_03420.
- D-Fructose 6-phosphate <=> D-Fructose 1,6-bisphosphate. Diphosphate + D-Fructose 6-phosphate <=> Orthophosphate + D-Fructose 1,6-bisphosphate (R00764, EC 2.7.1.90). Catalysed by ATP-dependent phosphofructokinase / diphosphate-dependent phosphofructokinase: J8380_05620.
- D-Fructose 1,6-bisphosphate <=> D-Glyceraldehyde 3-phosphate. D-Fructose 1,6-bisphosphate <=> Glycerone phosphate + D-Glyceraldehyde 3-phosphate (R01068, EC 4.1.2.13). Catalysed by fructose-bisphosphate aldolase, class II: fba (J8380_04005).
- D-Glyceraldehyde 3-phosphate <=> Glycerone phosphate (R01015, EC 5.3.1.1). Catalysed by triosephosphate isomerase (TIM): J8380_09970.
- D-Fructose 1-phosphate <=> Glycerone phosphate + D-Glyceraldehyde (R02568, EC 4.1.2.13). Catalysed by fructose-bisphosphate aldolase, class II: fba.

This pathway is Fructose and mannose metabolism - Candidatus Thiothrix anitrata.
KEGG pathway tani00051
Class: Metabolism > Carbohydrate metabolism
